Organism: Bipolaris oryzae ATCC 44560. Proteins placed by automatic annotation (unreviewed entries).

Sub-pathway: L-histidine from 5-phospho-alpha-D-ribose 1-diphosphate
Step 1 of 9: ATP phosphoribosyltransferase (EC 2.4.2.17). Genes: COCMIDRAFT_29710 (W6Z1L7)
  1-(5-phospho-beta-D-ribosyl)-ATP + diphosphate = 5-phospho-alpha-D-ribose 1-diphosphate + ATP [RHEA:18473]
Step 3 of 9: phosphoribosyl-AMP cyclohydrolase (EC 3.5.4.19); phosphoribosyl-ATP diphosphatase (EC 3.6.1.31); histidinol dehydrogenase (EC 1.1.1.23). Genes: COCMIDRAFT_24317 (W6Z7R1)
  1-(5-phospho-beta-D-ribosyl)-5'-AMP + H2O = 1-(5-phospho-beta-D-ribosyl)-5-[(5-phospho-beta-D-ribosylamino)methylideneamino]imidazole-4-carboxamide [RHEA:20049]
  1-(5-phospho-beta-D-ribosyl)-ATP + H2O = 1-(5-phospho-beta-D-ribosyl)-5'-AMP + diphosphate + H(+) [RHEA:22828]
  L-histidinol + 2 NAD(+) + H2O = L-histidine + 2 NADH + 3 H(+) [RHEA:20641]
Step 4 of 9: 1-(5-phosphoribosyl)-5-[(5-phosphoribosylamino)methylideneamino]imidazole-4-carboxamide isomerase (EC 5.3.1.16). Genes: COCMIDRAFT_23222 (W6ZG85)
  1-(5-phospho-beta-D-ribosyl)-5-[(5-phospho-beta-D-ribosylamino)methylideneamino]imidazole-4-carboxamide = 5-[(5-phospho-1-deoxy-D-ribulos-1-ylimino)methylamino]-1-(5-phospho-beta-D-ribosyl)imidazole-4-carboxamide [RHEA:15469]
Step 5 of 9: imidazole glycerol-phosphate synthase (EC 4.3.2.10); glutaminase (EC 3.5.1.2). Genes: COCMIDRAFT_83723 (W6ZIM5)
  5-[(5-phospho-1-deoxy-D-ribulos-1-ylimino)methylamino]-1-(5-phospho-beta-D-ribosyl)imidazole-4-carboxamide + L-glutamine = D-erythro-1-(imidazol-4-yl)glycerol 3-phosphate + 5-amino-1-(5-phospho-beta-D-ribosyl)imidazole-4-carboxamide + L-glutamate + H(+) [RHEA:24793]
  L-glutamine + H2O = L-glutamate + NH4(+) [RHEA:15889]
Step 6 of 9: imidazoleglycerol-phosphate dehydratase (EC 4.2.1.19). Genes: COCMIDRAFT_23242 (W6ZZ86)
  D-erythro-1-(imidazol-4-yl)glycerol 3-phosphate = 3-(imidazol-4-yl)-2-oxopropyl phosphate + H2O [RHEA:11040]
Step 8 of 9: histidinol-phosphatase (EC 3.1.3.15). Genes: COCMIDRAFT_6643 (W6Z2Q6)
  L-histidinol phosphate + H2O = L-histidinol + phosphate [RHEA:14465]

Pathway: L-histidine biosynthesis (amino-acid biosynthesis) in Bipolaris oryzae ATCC 44560.
